Pectin degradation in Aspergillus aculeatus ATCC 16872

Class: Glycan metabolism. Proteins placed by automatic annotation (unreviewed entries).

Sub-pathway: 2-dehydro-3-deoxy-D-gluconate from pectin
Step 1 of 5: pectinesterase (EC 3.1.1.11). Genes: ASPACDRAFT_1876912 (A0A1L9WFY4), ASPACDRAFT_34479 (A0A1L9WKJ6), ASPACDRAFT_121800 (A0A1L9WSD4)
  [(1->4)-alpha-D-galacturonosyl methyl ester](n) + n H2O = [(1->4)-alpha-D-galacturonosyl](n) + n methanol + n H(+) [RHEA:22380]

Not placed at a step:
Other members. Genes: ASPACDRAFT_29881 (A0A1L9WT46)
